# Flagellar assembly - Faecalitalea cylindroides
KEGG pathway euc02040
Organism: Faecalitalea cylindroides (Prokaryotes > Bacteria > other Bacillota > Faecalitalea)
Derived from the reference map by orthology, which does not show that the pathway is active here.
Class: Cellular Processes > Cell motility

Genes:
* EC1_03550: RNA polymerase, sigma 70 subunit, RpoD [K03086]
* EC1_20970: DNA-directed RNA polymerase specialized sigma subunit, sigma54 homolog [K03092]
